Organism: Pseudooceanicola marinus. Proteins placed by automatic annotation (unreviewed entries).

Sub-pathway: L-serine from 3-phospho-D-glycerate
Step 1 of 3: phosphoglycerate dehydrogenase (EC 1.1.1.95). Genes: serA_2 (PSM7751_03659, A0A1X7A3L8)
  (2R)-3-phosphoglycerate + NAD(+) = 3-phosphooxypyruvate + NADH + H(+) [RHEA:12641]
Step 2 of 3: phosphoserine transaminase (EC 2.6.1.52). Genes: serC (PSM7751_03658, A0A1X7A3L5)
  O-phospho-L-serine + 2-oxoglutarate = 3-phosphooxypyruvate + L-glutamate [RHEA:14329]
Step 3 of 3: phosphoserine phosphatase (EC 3.1.3.3). Genes: serB (PSM7751_03655, A0A1X7A326)
  O-phospho-L-serine + H2O = L-serine + phosphate [RHEA:21208]
  O-phospho-D-serine + H2O = D-serine + phosphate [RHEA:24873]

Pathway: L-serine biosynthesis (amino-acid biosynthesis) in Pseudooceanicola marinus.
